Glycine biosynthesis in Flavobacterium alkalisoli

Class: Amino-acid biosynthesis. Proteins placed by automatic annotation (unreviewed entries).

Sub-pathway: glycine from L-serine
Step 1 of 1: glycine hydroxymethyltransferase (EC 2.1.2.1). Genes: glyA (FUA48_16325, A0A5B9FUX6)
  (6R)-5,10-methylene-5,6,7,8-tetrahydrofolate + glycine + H2O = (6S)-5,6,7,8-tetrahydrofolate + L-serine [RHEA:15481]
